Acetoin degradation in Actinomadura logoneensis

Class: Ketone degradation. Proteins placed by automatic annotation (unreviewed entries).

Other members. Genes: DZF91_08530 (A0A372JPV1)
